# Glycosaminoglycan biosynthesis - keratan sulfate - Alexandromys fortis (reed vole)
KEGG pathway mfot00533
Organism: Alexandromys fortis (reed vole) (Eukaryotes > Animals > Mammals > Rodents)
Projected from a reference pathway through KEGG orthologs, so not all of it need apply to this organism.
Class: Metabolism > Glycan biosynthesis and metabolism

Keratan sulfate (KS) is a glycosaminoglycan with the basic disaccharide unit of N-acetyllactosamine, Gal(b1-4)GlcNAc(b1-3), with sulfate esters at C-6 of GlcNAc and Gal residues. There are two types of KS distinguished by the protein linkage: type I for N-linked via the N-glycan core structure and type II for O-linked via the O-glycan core 2 structure.

Genes:
- Fut8 (126511470): alpha-(1,6)-fucosyltransferase [K00717; EC 2.4.1.68]
- B3gnt2 (126500771): N-acetyllactosaminide beta-1,3-N-acetylglucosaminyltransferase 2 [K00741; EC 2.4.1.149]
- St3gal1 (126503310): CMP-N-acetylneuraminate-beta-galactosamide- alpha-2,3-sialyltransferase 1 [K00780; EC 2.4.3.2, 2.4.3.4]
- St3gal3 (126513146): CMP-N-acetylneuraminate-beta-1,4-galactoside alpha-2,3-sialyltransferase isoform X1 [K00781; EC 2.4.3.6]
- Chst1 (126504702): carbohydrate sulfotransferase 1 [K01022; EC 2.8.2.21]
- St3gal2 (126502539): CMP-N-acetylneuraminate-beta-galactosamide- alpha-2,3-sialyltransferase 2 isoform X1 [K03368; EC 2.4.3.2, 2.4.3.4]
- Chst2 (126510671): carbohydrate 6-sulfotransferase 2 [K04745; EC 2.8.2.-]
- Chst4 (126502492): carbohydrate 6-sulfotransferase 4 [K04746; EC 2.8.2.-]
- B4galt1 (126509804): beta-1,4-galactosyltransferase 1 [K07966; EC 2.4.1.22, 2.4.1.90, 2.4.1.38, 2.4.1.-]
- B4galt2 (126513113): beta-1,4-galactosyltransferase 2 isoform X1 [K07967; EC 2.4.1.22, 2.4.1.90, 2.4.1.38, 2.4.1.-]
- B4galt3 (126502222): beta-1,4-galactosyltransferase 3 [K07968; EC 2.4.1.90, 2.4.1.38, 2.4.1.-]
- B4galt4 (126505726): LOW QUALITY PROTEIN: beta-1,4-galactosyltransferase 4 [K07969; EC 2.4.1.90, 2.4.1.275, 2.4.1.-]
- B3gnt7 (126489081): beta-1,3-N-acetylglucosaminyltransferase 7 [K09664; EC 2.4.1.-]
- Chst6 (126502896): carbohydrate 6-sulfotransferase 6 [K09671; EC 2.8.2.-]
